# Pyruvate metabolism - Methanobrevibacter sp. YE315
KEGG pathway meye00620
Organism: Methanobrevibacter sp. YE315 (Prokaryotes > Archaea > Methanobacteriota > Methanobrevibacter)
The steps and any description are KEGG's general ones. This genome's genes are matched to them by orthology.
Class: Metabolism > Carbohydrate metabolism

Reactions:
* Pyruvate <=> Acetyl-CoA. 2 Reduced ferredoxin + Acetyl-CoA + CO2 + 2 H+ <=> 2 Oxidized ferredoxin + Pyruvate + CoA (R01196, EC 1.2.7.1, 1.2.7.11). Catalysed by pyruvate ferredoxin oxidoreductase alpha subunit: porA (TL18_02110); pyruvate ferredoxin oxidoreductase beta subunit: TL18_02105; pyruvate ferredoxin oxidoreductase delta subunit: TL18_02115; pyruvate ferredoxin oxidoreductase gamma subunit: TL18_02120; 2-oxoglutarate/2-oxoacid ferredoxin oxidoreductase subunit alpha: TL18_08825; 2-oxoglutarate/2-oxoacid ferredoxin oxidoreductase subunit beta: TL18_08820.
* Enzyme N6-(dihydrolipoyl)lysine <=> Enzyme N6-(lipoyl)lysine. Enzyme N6-(dihydrolipoyl)lysine + NAD+ <=> Enzyme N6-(lipoyl)lysine + NADH + H+ (R07618, EC 1.8.1.4). Catalysed by dihydrolipoyl dehydrogenase: TL18_01435.
* Oxaloacetate <=> (S)-Malate. (S)-Malate + NAD+ <=> Oxaloacetate + NADH + H+ (R00342, EC 1.1.1.37). Catalysed by malate dehydrogenase: TL18_05160.
* Pyruvate <=> Phosphoenolpyruvate. ATP + Pyruvate + H2O <=> AMP + Phosphoenolpyruvate + Orthophosphate (R00199, EC 2.7.9.2). Catalysed by pyruvate, water dikinase: TL18_09205.
* Phosphoenolpyruvate => Pyruvate. ATP + Pyruvate <=> ADP + Phosphoenolpyruvate (R00200, EC 2.7.1.40). Catalysed by pyruvate kinase: TL18_07140.
* Acetate <=> Acetyl-CoA. ATP + Acetate + CoA <=> ADP + Acetyl-CoA + Orthophosphate (R00229, EC 6.2.1.13). Catalysed by acetate---CoA ligase (ADP-forming): TL18_07040.
* Acetate <=> Acetyl adenylate. ATP + Acetate <=> Diphosphate + Acetyl adenylate (R00316, EC 6.2.1.1). Catalysed by acetyl-CoA synthetase: TL18_03400.
* Acetyl adenylate <=> Acetyl-CoA. Acetyl adenylate + CoA <=> AMP + Acetyl-CoA (R00236, EC 6.2.1.1). Catalysed by acetyl-CoA synthetase: TL18_03400.
* Acetyl-CoA => Acetoacetyl-CoA. 2 Acetyl-CoA <=> CoA + Acetoacetyl-CoA (R00238, EC 2.3.1.9). Catalysed by acetyl-CoA C-acetyltransferase: TL18_06755.
* Acetyl-CoA => (R)-2-Hydroxybutane-1,2,4-tricarboxylate. Acetyl-CoA + H2O + 2-Oxoglutarate <=> (R)-2-Hydroxybutane-1,2,4-tricarboxylate + CoA (R00271, EC 2.3.3.14). Catalysed by methanogen homocitrate synthase: aksA (TL18_01070).
* Pyruvate => Oxaloacetate. ATP + Pyruvate + HCO3- <=> ADP + Orthophosphate + Oxaloacetate (R00344, EC 6.4.1.1). Catalysed by pyruvate carboxylase subunit A: TL18_07510; pyruvate carboxylase subunit B: TL18_08900.
* Acetyl-CoA => alpha-Isopropylmalate. alpha-Isopropylmalate + CoA <=> Acetyl-CoA + 3-Methyl-2-oxobutanoic acid + H2O (R01213, EC 2.3.3.13). Catalysed by 2-isopropylmalate synthase: TL18_00045.
* Phosphoenolpyruvate => Pyruvate. Nucleoside triphosphate + Pyruvate <=> NDP + Phosphoenolpyruvate (R02320, EC 2.7.1.40). Catalysed by pyruvate kinase: TL18_07140.
* (S)-Malate <=> Fumarate. (S)-Malate <=> Fumarate + H2O (R01082, EC 4.2.1.2). Catalysed by fumarate hydratase subunit alpha: TL18_02090, TL18_02645; fumarate hydratase subunit beta: TL18_08835, TL18_07530.
* Ethanol <=> Acetaldehyde. Ethanol + NAD+ <=> Acetaldehyde + NADH + H+ (R00754, EC 1.1.1.1). Catalysed by alcohol dehydrogenase, propanol-preferring: TL18_05985.
* (R)-S-Lactoylglutathione => (R)-Lactate. (R)-S-Lactoylglutathione + H2O <=> Glutathione + (R)-Lactate (R01736, EC 3.1.2.6). Catalysed by hydroxyacylglutathione hydrolase: TL18_09695.
* (S)-Lactaldehyde => (S)-Lactate. (S)-Lactaldehyde + NAD+ + H2O <=> (S)-Lactate + NADH + H+ (R01446, EC 1.2.1.22). Catalysed by lactaldehyde dehydrogenase: TL18_02565.

Compounds on the reference map, across all species:
Pyruvate; Acetyl-CoA; Acetate; Oxaloacetate; Succinate; Formate; Thiamin diphosphate; Phosphoenolpyruvate; Malonyl-CoA; Acetaldehyde; Fumarate; (S)-Malate; (S)-Lactate; Acetyl phosphate; (R)-Lactate; Acetoacetyl-CoA; (S)-Lactaldehyde; Ethanol; Methylglyoxal; (R)-Lactaldehyde; (R)-2-Hydroxybutane-1,2,4-tricarboxylate; (R)-2-Ethylmalate; alpha-Isopropylmalate; Acetylenedicarboxylate; (R)-S-Lactoylglutathione; 2-Hydroxyethylenedicarboxylate; 2-(alpha-Hydroxyethyl)thiamine diphosphate; Acetyl adenylate; 2-Propylmalate; Enzyme N6-(lipoyl)lysine; Enzyme N6-(dihydrolipoyl)lysine; [Dihydrolipoyllysine-residue acetyltransferase] S-acetyldihydrolipoyllysine

Modules complete in this genome:
* Pyruvate oxidation, pyruvate => acetyl-CoA (M00307)

Related pathways:
* Glycolysis / Gluconeogenesis; Citrate cycle (TCA cycle); Fatty acid biosynthesis; Alanine, aspartate and glutamate metabolism; Glycine, serine and threonine metabolism; Valine, leucine and isoleucine biosynthesis; Lysine biosynthesis; Glyoxylate and dicarboxylate metabolism; Propanoate metabolism; Butanoate metabolism; Nicotinate and nicotinamide metabolism
